Organism: Petunia axillaris
Source: MapMan bin assignment (PLAZA 5.0)

Nucleoporin (1):
Peaxi162Scf00796g00213

Nucleoporin (1):
Peaxi162Scf00171g00427

MapMan bin: Protein translocation > nucleus > nucleocytoplasmic transport > nuclear pore complex (NPC) > transmembrane ring
Identifier: 23.5.1.1.4
Parent bin: Protein translocation > nucleus > nucleocytoplasmic transport > nuclear pore complex (NPC)
Child terms with annotated genes: Protein translocation > nucleus > nucleocytoplasmic transport > nuclear pore complex (NPC) > transmembrane ring > nucleoporin (GP210) (1); Protein translocation > nucleus > nucleocytoplasmic transport > nuclear pore complex (NPC) > transmembrane ring > nucleoporin (NDC1) (1)
